captopril pharmacodynamics pathway
Chlorocebus sabaeus, Rat Genome Database Pathway Ontology annotations

The pathway of captopril-target interaction and of the biochemical or physiological responses to drug. The drug is an ACE inhibitor used for the treatment of hypertension and also for other cardiovascular and kidney diseases. Genetic variations can cause differences in the response of the organism to the drug.

Identifier: PW:0002127
Parent terms: is a ACE inhibitor pharmacodynamics pathway; is a captopril drug pathway
Evidence codes: ISO sequence orthology

Genes annotated directly (3):
- AGT (angiotensinogen): ISO from SMPDB
- AGTR1 (angiotensin II receptor type 1): ISO from SMPDB
- REN (renin): ISO from SMPDB
